# Carbohydrate metabolism > oligosaccharide metabolism > raffinose alpha-galactosidase

Organism: Tarenaya hassleriana
Source: MapMan bin assignment (PLAZA 5.0)

Genes assigned to this bin (2):
- THA.LOC104824451
- THA.LOC104802186

Identifier: 3.4.4
Parent bin: Carbohydrate metabolism > oligosaccharide metabolism
